Selenocysteinyl-tRNA(Sec) biosynthesis in Frankliniella occidentalis

Class: Aminoacyl-tRNA biosynthesis. Proteins placed by automatic annotation (unreviewed entries).

Sub-pathway: selenocysteinyl-tRNA(Sec) from L-seryl-tRNA(Sec) (archaeal/eukaryal route)
Step 2 of 2: O-phospho-L-seryl-tRNA(Sec):L-selenocysteinyl-tRNA synthase (EC 2.9.1.2). Genes: LOC113205463 (A0A6J1SE37)
  O-phospho-L-seryl-tRNA(Sec) + selenophosphate + H2O = L-selenocysteinyl-tRNA(Sec) + 2 phosphate [RHEA:25041]
